Chlorophyll biosynthesis in Blastomonas natatoria

Class: Porphyrin-containing compound metabolism. Proteins placed by automatic annotation (unreviewed entries).

Member: magnesium-protoporphyrin IX monomethyl ester (oxidative) cyclase (EC 1.14.13.81). Genes: acsF (C7451_10395, A0A2V3V8U9)
  Mg-protoporphyrin IX 13-monomethyl ester + 3 NADPH + 3 O2 + 2 H(+) = 3,8-divinyl protochlorophyllide a + 3 NADP(+) + 5 H2O [RHEA:33235]
